Pathway: Cardiac muscle contraction - Natator depressus (flatback sea turtle)
KEGG pathway nds04260
Organism: Natator depressus (flatback sea turtle) (Eukaryotes > Animals > Reptiles > Testudines)
Genes are placed on KEGG's reference pathway by orthology. The organism may not use every step.
Only part of this genome's gene assignments is listed here.
Class: Organismal Systems > Circulatory system

Contraction of the heart is a complex process initiated by the electrical excitation of cardiac myocytes (excitation-contraction coupling, ECC). In cardiac myocytes, Ca2+ influx induced by activation of voltage-dependent L-type Ca channels (DHP receptors) upon membrane depolarization triggers the release of Ca2+ via Ca2+ release channels (ryanodine receptors) of sarcoplasmic reticulum (SR) through a Ca2+ -induced Ca release (CICR) mechanism. Ca2+ ions released via the CICR mechanism diffuse through the cytosolic space to contractile proteins to bind to troponinC resulting in the release of inhibition induced by troponinI. The Ca2+ binding to troponinC thereby triggers the sliding of thin and thick filaments, that is, the activation of a crossbridge and subsequent cardiac force development and/or cell shortening. Recovery occurs as Ca2+ is pumped out of the cell by the Na+/Ca2+ exchanger (NCX) or is returned to the sarcoplasmic reticulum (SR) by sarco(endo)plasmic Ca2+ -ATPase (SERCA) pumps on the non-junctional region of the SR.

[Interactions and regulation (reference wiring, genes placed by orthology)]
  TNNI3 binds TNNT2.
  TNNI3 dissociates from ACTC1/141989021 [ACTC1].
  TNNT2 binds TPM1 group (TPM1, TPM2, TPM3, TPM4).
  TPM1 group binds ACTC1/141989021 [ACTC1].
  ACTC1/141989021 [ACTC1] binds MYL2/MYL3/141978401 [MYL4].
  TNNI3 binds ACTC1/141989021 [ACTC1].
  ACTC1/141989021 [ACTC1] dissociates from MYL2/MYL3/141978401 [MYL4].

[Genes]
  UQCRFS1 (141996850): ubiquinol-cytochrome c reductase iron-sulfur subunit [K00411; EC 7.1.1.8]
  CYC1 (141981998): ubiquinol-cytochrome c reductase cytochrome c1 subunit [K00413]
  UQCRC1 (141990469): ubiquinol-cytochrome c reductase core subunit 1 [K00414]
  UQCRC2 (141994864): ubiquinol-cytochrome c reductase core subunit 2 [K00415]
  UQCRH (141992570): ubiquinol-cytochrome c reductase subunit 6 [K00416]
  UQCRQ (141992753): ubiquinol-cytochrome c reductase subunit 8 [K00418]
  UQCR10 (141999246): ubiquinol-cytochrome c reductase subunit 9 [K00419]
  UQCR11 (141977676): ubiquinol-cytochrome c reductase subunit 10 [K00420]
  ASPH (141982337): aspartate beta-hydroxylase [K00476; EC 1.14.11.16]
  ATP1B2 (141979032): sodium/potassium-transporting ATPase subunit beta [K01540]
  ATP1B4 (141993174): sodium/potassium-transporting ATPase subunit beta [K01540]
  ATP1B3 (141993963): sodium/potassium-transporting ATPase subunit beta [K01540]
  ATP1B1 (141999853): sodium/potassium-transporting ATPase subunit beta [K01540]
  COX4I1 (141996898): cytochrome c oxidase subunit 4 [K02263]
  COX4I2 (141997608): cytochrome c oxidase subunit 4 [K02263]
  COX5A (141995131): cytochrome c oxidase subunit 5a [K02264]
  COX5B (141978096): cytochrome c oxidase subunit 5b [K02265]
  141990952: cytochrome c oxidase subunit 5b [K02265]
  141989893: cytochrome c oxidase subunit 6A2, mitochondrial-like [K02266]
  COX6B2 (141976500): cytochrome c oxidase subunit 6b [K02267]
  141977066: cytochrome c oxidase subunit 6b [K02267]
  COX6C (141982192): cytochrome c oxidase subunit 6c [K02268]
  COX7A1 (141976327): cytochrome c oxidase subunit 7a [K02270]
  COX7A2 (141983862): cytochrome c oxidase subunit 7a [K02270]
  COX7A2L (141985331): cytochrome c oxidase subunit 7a [K02270]
  COX7B (141993609): cytochrome c oxidase subunit 7b [K02271]
  COX7C (141988163): cytochrome c oxidase subunit 7c [K02272]
  CACNA1C (141977328): voltage-dependent calcium channel L type alpha-1C [K04850]
  CACNA1D (141990509): voltage-dependent calcium channel L type alpha-1D [K04851]
  CACNA1F (141980381): voltage-dependent calcium channel L type alpha-1F [K04853]
  CACNA1S (141975451): voltage-dependent calcium channel L type alpha-1S [K04857]
  CACNA2D1 (141980869): voltage-dependent calcium channel alpha-2/delta-1 [K04858]
  CACNA2D2 (141990753): voltage-dependent calcium channel alpha-2/delta-2 [K04859]
  CACNA2D3 (141990499): voltage-dependent calcium channel alpha-2/delta-3 [K04860]
  CACNA2D4 (141977392): voltage-dependent calcium channel alpha-2/delta-4 [K04861]
  CACNG1 (141998279): voltage-dependent calcium channel gamma-1 [K04866]
  CACNG3 (141994332): voltage-dependent calcium channel gamma-3 [K04868]
  CACNG4 (141998278): voltage-dependent calcium channel gamma-4 [K04869]
  CACNG5 (141997952): voltage-dependent calcium channel gamma-5 [K04870]
  CACNG6 (141976323): voltage-dependent calcium channel gamma-6 [K04871]
  CACNG7 (141976368): voltage-dependent calcium channel gamma-7 [K04872]
  RYR2 (141985115): ryanodine receptor 2 [K04962]
  SLC9A1 (141974477): solute carrier family 9 (sodium/hydrogen exchanger), member 1 [K05742]
  SLC8A2 (141976307): solute carrier family 8 (sodium/calcium exchanger) [K05849]
  SLC8A1 (141985594): solute carrier family 8 (sodium/calcium exchanger) [K05849]
  SLC8A3 (141989168): solute carrier family 8 (sodium/calcium exchanger) [K05849]
  141990555: solute carrier family 8 (sodium/calcium exchanger) [K05849]
  ATP2A1 (141989788): P-type Ca2+ transporter type 2A [K05853; EC 7.2.2.10]
  ATP2A2 (141999322): P-type Ca2+ transporter type 2A [K05853; EC 7.2.2.10]
  ATP2A3 (142000482): P-type Ca2+ transporter type 2A [K05853; EC 7.2.2.10]
  TPM3 (141977082): tropomyosin 3 [K09290]
  MYL2 (141999190): myosin regulatory light chain 2 [K10351]
  TPM1 (141995184): tropomyosin 1 [K10373]
  TPM2 (141987128): tropomyosin 2 [K10374]
  TPM4 (141978009): tropomyosin 4 [K10375]
  SLC9A6 (141993261): solute carrier family 9 (sodium/hydrogen exchanger), member 6/7 [K12041]
  SLC9A7 (141995076): solute carrier family 9 (sodium/hydrogen exchanger), member 6/7 [K12041]
  TNNI3 (141976714): troponin I, cardiac muscle [K12044]
  TNNT2 (141975734): troponin T, cardiac muscle [K12045]
  141989021: actin, alpha cardiac muscle [K12314]
  ACTC1 (141989303): actin, alpha cardiac muscle [K12314]
  MYL3 (141983371): myosin light chain 3 [K12749]
  141978401: myosin light chain 4 [K12750]
  TRDN (141984876): triadin [K23449]
